Organism: Anoxybacillus flavithermus WK1, genome GCF_000019045.1 (Bacilli); 38 of 67 orthologous groups of one pathway present.

- DusA, tRNA-dihydrouridine synthase (COG0042; EC 1.3.1.91): AFLV_RS00430 (WP_041637571.1, 333 aa)
  (1) 5,6-dihydrouridine(20) in tRNA + NADP(+) = uridine(20) in tRNA + NADPH + H(+). (2) 5,6-dihydrouridine(20) in tRNA + NAD(+) = uridine(20) in tRNA + NADH + H(+)
- MiaA, tRNA A37 N6-isopentenylltransferase MiaA (COG0324; EC 2.5.1.75): AFLV_RS08020 (WP_012575113.1, 311 aa)
  adenosine(37) in tRNA + dimethylallyl diphosphate = N(6)-dimethylallyladenosine(37) in tRNA + diphosphate
- MiaB, tRNA A37 methylthiotransferase MiaB (COG0621; EC 2.8.4.3): AFLV_RS04590 (WP_041638105.1, 450 aa), AFLV_RS08045 (WP_035021064.1, 526 aa)
  N(6)-dimethylallyladenosine(37) in tRNA + (sulfur carrier)-SH + AH2 + 2 S-adenosyl-L-methionine = 2-methylsulfanyl-N(6)-dimethylallyladenosine(37) in tRNA + (sulfur carrier)-H + 5'-deoxyadenosine + L-methionine + A + S-adenosyl-L-homocysteine + 2 H(+)
- TsaB, tRNA A37 threonylcarbamoyladenosine modification protein TsaB (COG1214): AFLV_RS01275 (WP_041637656.1, 234 aa)
- TsaC, tRNA A37 threonylcarbamoyladenosine synthetase subunit TsaC/SUA5/YrdC (COG0009; EC 2.7.7.87): AFLV_RS14145 (WP_041639138.1, 347 aa)
  L-threonine + hydrogencarbonate + ATP = L-threonylcarbamoyladenylate + diphosphate + H2O
- TsaD, tRNA A37 threonylcarbamoyltransferase TsaD (COG0533; EC 2.3.1.234): AFLV_RS01285 (WP_041637658.1, 337 aa)
  L-threonylcarbamoyladenylate + adenosine(37) in tRNA = N(6)-L-threonylcarbamoyladenosine(37) in tRNA + AMP + H(+)
- TsaE, tRNA A37 threonylcarbamoyladenosine biosynthesis protein TsaE (COG0802): AFLV_RS01270 (WP_012573930.1, 157 aa)
- TcdA, tRNA A37 threonylcarbamoyladenosine dehydratase (COG1179): AFLV_RS04070 (WP_035019992.1, 254 aa)
- TrmB, tRNA G46 N7-methylase TrmB (COG0220; EC 2.1.1.33): AFLV_RS02610 (WP_041637862.1, 216 aa)
  guanosine(46) in tRNA + S-adenosyl-L-methionine = N(7)-methylguanosine(46) in tRNA + S-adenosyl-L-homocysteine
- TrmD, tRNA G37 N-methylase TrmD (COG0336; EC 2.1.1.228): AFLV_RS09205 (WP_012575325.1, 245 aa)
  guanosine(37) in tRNA + S-adenosyl-L-methionine = N(1)-methylguanosine(37) in tRNA + S-adenosyl-L-homocysteine + H(+)
- MnmA, tRNA U34 2-thiouridine synthase MnmA/TrmU, contains the PP-loop ATPase domain (COG0482; EC 2.8.1.13): AFLV_RS04100 (WP_041638052.1, 365 aa)
  S-sulfanyl-L-cysteinyl-[protein] + uridine(34) in tRNA + AH2 + ATP = 2-thiouridine(34) in tRNA + L-cysteinyl-[protein] + A + AMP + diphosphate + H(+)
- MnmE, tRNA U34 5-carboxymethylaminomethyl modifying GTPase MnmE/TrmE (COG0486): AFLV_RS14850 (WP_041639215.1, 461 aa)
- MnmG, tRNA U34 5-carboxymethylaminomethyl modifying enzyme MnmG/GidA (COG0445): AFLV_RS14845 (WP_006321142.1, 629 aa)
- PcnB, tRNA nucleotidyltransferase/poly(A) polymerase (COG0617; EC 2.7.7.72): AFLV_RS06000 (WP_012574753.1, 397 aa)
  a tRNA precursor + 2 CTP + ATP = a tRNA with a 3' CCA end + 3 diphosphate
- QueA, S-adenosylmethionine:tRNA-ribosyltransferase-isomerase (queuine synthetase) (COG0809; EC 2.4.99.17): AFLV_RS03985 (WP_041638045.1, 343 aa)
  7-aminomethyl-7-carbaguanosine(34) in tRNA + S-adenosyl-L-methionine = epoxyqueuosine(34) in tRNA + adenine + L-methionine + 2 H(+)
- QueC, 7-cyano-7-deazaguanine synthase (queuosine biosynthesis) (COG0603; EC 6.3.4.20): AFLV_RS10245 (WP_012575517.1, 221 aa)
  7-carboxy-7-carbaguanine + NH4(+) + 2 ATP = 7-cyano-7-carbaguanine + 2 AMP + 2 diphosphate + 2 H(+)
- QueD, 6-pyruvoyl-tetrahydropterin synthase (COG0720; EC 4.1.2.50): AFLV_RS10240 (WP_012575516.1, 145 aa)
  7,8-dihydroneopterin 3'-triphosphate + H2O = 6-carboxy-5,6,7,8-tetrahydropterin + triphosphate + acetaldehyde + 2 H(+)
- QueE, 7-carboxy-7-deazaguanine synthase NrdG/QueE (COG0602; EC:4.3.99.3): AFLV_RS10235 (WP_012575515.1, 240 aa)
  6-carboxy-5,6,7,8-tetrahydropterin + H(+) = 7-carboxy-7-carbaguanine + NH4(+)
- QueG, Epoxyqueuosine reductase QueG (queuosine biosynthesis) (COG1600; EC 1.17.99.6): AFLV_RS12140 (WP_012575881.1, 378 aa)
  epoxyqueuosine(34) in tRNA + AH2 = queuosine(34) in tRNA + A + H2O
- SpoU, tRNA G18 (ribose-2'-O)-methylase SpoU (COG0566; EC 2.1.1.34): AFLV_RS00515 (WP_041637586.1, 245 aa), AFLV_RS03100 (WP_041637958.1, 249 aa), AFLV_RS14530 (WP_080513095.1, 235 aa)
  guanosine(18) in tRNA + S-adenosyl-L-methionine = 2'-O-methylguanosine(18) in tRNA + S-adenosyl-L-homocysteine + H(+)
- TadA, tRNA(Arg) A34 adenosine deaminase TadA (COG0590; EC 3.5.4.33): AFLV_RS00120 (WP_041637525.1, 162 aa)
  adenosine(34) in tRNA + H2O + H(+) = inosine(34) in tRNA + NH4(+)
- RluF, tRNA(Tyr)-35 pseudouridylate synthase RluF (COG1187): AFLV_RS02555 (WP_012574137.1, 240 aa), AFLV_RS05565 (WP_009373764.1, 245 aa)
- Tgt, Queuine/archaeosine tRNA-ribosyltransferase (COG0343; EC 2.4.2.29): AFLV_RS03990 (WP_012574398.1, 379 aa)
  7-aminomethyl-7-carbaguanine + guanosine(34) in tRNA = 7-aminomethyl-7-carbaguanosine(34) in tRNA + guanine
- TilS, tRNA(Ile)-lysidine synthase TilS/MesJ or tRNA-C32 2-thiocytidine synthase TtcA (COG0037; EC 6.3.4.19;EC 2.8.1.-): AFLV_RS00370 (WP_012573822.1, 460 aa)
  cytidine(34) in tRNA(Ile2) + L-lysine + ATP = lysidine(34) in tRNA(Ile2) + AMP + diphosphate + H(+)
- TmcAL, tRNA(Met) C34-N4-acetylcytidine synthase TmcAL (COG1323; EC 6.3.4.-): AFLV_RS09640 (WP_012575404.1, 401 aa)
- Trm4, tRNA-C34 or C48 C5-methylase Trm4/Trm9 (COG0144; EC:2.1.1.229;EC 2.1.1.-): AFLV_RS07670 (WP_148205023.1, 454 aa), AFLV_RS09350 (WP_012575349.1, 446 aa)
  5-(carboxymethyl)uridine(34) in tRNA + S-adenosyl-L-methionine = 5-(2-methoxy-2-oxoethyl)uridine(34) in tRNA + S-adenosyl-L-homocysteine
- TrmA, tRNA/tmRNA/rRNA uracil-C5-methylase, TrmA/RlmC/RlmD family (COG2265; EC 2.1.1.35;EC 2.1.1.189;EC 2.1.1.190): AFLV_RS01750 (WP_012574010.1, 456 aa), AFLV_RS01960 (WP_012574050.1, 452 aa)
  uridine(54) in tRNA + S-adenosyl-L-methionine = 5-methyluridine(54) in tRNA + S-adenosyl-L-homocysteine + H(+); uridine(747) in 23S rRNA + S-adenosyl-L-methionine = 5-methyluridine(747) in 23S rRNA + S-adenosyl-L-homocysteine + H(+); uridine(1939) in 23S rRNA + S-adenosyl-L-methionine = 5-methyluridine(1939) in 23S rRNA + S-adenosyl-L-homocysteine + H(+)
- TrmFO, Folate-dependent tRNA-U54 methylase TrmFO/GidA (COG1206; EC 2.1.1.74): AFLV_RS09150 (WP_012575316.1, 432 aa)
  (1) uridine(54) in tRNA + (6R)-5,10-methylene-5,6,7,8-tetrahydrofolate + NADH + H(+) = 5-methyluridine(54) in tRNA + (6S)-5,6,7,8-tetrahydrofolate + NAD(+). (2) uridine(54) in tRNA + (6R)-5,10-methylene-5,6,7,8-tetrahydrofolate + NADPH + H(+) = 5-methyluridine(54) in tRNA + (6S)-5,6,7,8-tetrahydrofolate + NADP(+)
- Dcm, tRNA-C38 C5-methylase DNMT2/TRDMT1 (COG0270; EC 2.1.1.204): AFLV_RS10295 (WP_041638658.1, 446 aa)
  cytidine(38) in tRNA + S-adenosyl-L-methionine = 5-methylcytidine(38) in tRNA + S-adenosyl-L-homocysteine + H(+)
- CmoM, tRNA-U34 5-carboxymethoxyuridine methylase CmoM (COG2227; EC:2.1.1.-): AFLV_RS04490 (WP_012574489.1, 246 aa), AFLV_RS14890 (WP_012573986.1, 144 aa)
- TapT, tRNA-U47 aminocarboxypropyltransferase TapT (COG1187; EC:2.5.1.25): AFLV_RS02555 (WP_012574137.1, 240 aa), AFLV_RS05565 (WP_009373764.1, 245 aa)
  a uridine in tRNA + S-adenosyl-L-methionine = a 3-[(3S)-3-amino-3-carboxypropyl]uridine in tRNA + S-methyl-5'-thioadenosine + H(+)
- TrmK, tRNA-A22 N1-methylase (COG2384; EC 2.1.1.217): AFLV_RS04685 (WP_041639291.1, 234 aa)
  adenosine(22) in tRNA + S-adenosyl-L-methionine = N(1)-methyladenosine(22) in tRNA + S-adenosyl-L-homocysteine + H(+)
- TrmL, tRNA(Leu) C34 or U34 (ribose-2'-O)-methylase TrmL, contains SPOUT domain (COG0219; EC 2.1.1.207): AFLV_RS12130 (WP_012575879.1, 160 aa)
  (1) cytidine(34) in tRNA + S-adenosyl-L-methionine = 2'-O-methylcytidine(34) in tRNA + S-adenosyl-L-homocysteine + H(+). (2) 5-carboxymethylaminomethyluridine(34) in tRNA(Leu) + S-adenosyl-L-methionine = 5-carboxymethylaminomethyl-2'-O-methyluridine(34) in tRNA(Leu) + S-adenosyl-L-homocysteine + H(+)
- TrmN6, tRNA1(Val) A37 N6-methylase TrmN6 (COG4123; EC 2.1.1.223): AFLV_RS00205 (WP_006323757.1, 244 aa)
  adenosine(37) in tRNA1(Val) + S-adenosyl-L-methionine = N(6)-methyladenosine(37) in tRNA1(Val) + S-adenosyl-L-homocysteine + H(+)
- TrmR, tRNA 5-hydroxyU34 O-methylase TrmR/YrrM (COG4122; EC 2.1.1.-): AFLV_RS04150 (WP_041638056.1, 215 aa)
- Trm14, tRNA-G6 N2-methylase Trm14 (COG0116; EC 2.1.1.256): AFLV_RS07210 (WP_041638354.1, 377 aa)
  guanosine(6) in tRNA + S-adenosyl-L-methionine = N(2)-methylguanosine(6) in tRNA + S-adenosyl-L-homocysteine + H(+)
- TruA, tRNA-U38,U39,U40 pseudouridine synthase TruA (COG0101; EC 5.4.99.12): AFLV_RS00770 (WP_012573868.1, 246 aa)
  uridine(38/39/40) in tRNA = pseudouridine(38/39/40) in tRNA
- TruB, tRNA-U55 pseudouridine synthase TruB (COG0130; EC 5.4.99.25): AFLV_RS08865 (WP_041638528.1, 298 aa)
  uridine(55) in tRNA = pseudouridine(55) in tRNA
Not found in this genome: MiaE (COG4445), Bud32 (COG3642), Pcc1 (COG2892), Trm11 (COG1041), MnmC (COG4121), QueFC (COG0780), CCA1 (COG1746), Cgi121 (COG1617), Gcd14 (COG2519), Pus10 (COG1258), SEN2 (COG1676), SelU (COG2603), Tan1 (COG1818), Thg1 (COG4021), TiaS (COG1571), TmcA (COG1444), Trl1 (COG5324), Trm5 (COG2520), Trm7 (COG0293), TrmJ (COG0565), CmoB (COG0500), TrmO (COG1720), TrmY (COG1901), Trm1 (COG1867), Trm10 (COG2419), TruD (COG0585), Tyw1 (COG0731), Tyw3 (COG1590),  (COG2117)

Pathway or system: tRNA modification.
